# Inositol phosphate metabolism - Aeromonas salmonicida subsp. salmonicida A449
KEGG pathway asa00562
Organism: Aeromonas salmonicida subsp. salmonicida A449 (Prokaryotes > Bacteria > other Gammaproteobacteria > Aeromonas)
The steps and any description are KEGG's general ones. This genome's genes are matched to them by orthology.
Class: Metabolism > Carbohydrate metabolism

Reactions
* 1D-myo-Inositol 3-phosphate => myo-Inositol. 1D-myo-Inositol 3-phosphate + H2O <=> myo-Inositol + Orthophosphate (R01187, EC 3.1.3.25). Catalysed by myo-inositol-1(or 4)-monophosphatase: suhB (ASA_2649).
* Inositol 1-phosphate => myo-Inositol. Inositol 1-phosphate + H2O <=> myo-Inositol + Orthophosphate (R01185, EC 3.1.3.25). Catalysed by myo-inositol-1(or 4)-monophosphatase: suhB.
* 3-Oxopropanoate => Acetyl-CoA. 3-Oxopropanoate + CoA + NAD+ <=> Acetyl-CoA + CO2 + NADH + H+ (R00705, EC 1.2.1.18, 1.2.1.27). Catalysed by malonate-semialdehyde dehydrogenase (acetylating) / methylmalonate-semialdehyde dehydrogenase: mmsA (ASA_1913), mmsA (ASA_4152).
* 3-Oxopropanoate => Acetyl-CoA. 3-Oxopropanoate + CoA + NADP+ <=> Acetyl-CoA + CO2 + NADPH + H+ (R00706, EC 1.2.1.18). Catalysed by malonate-semialdehyde dehydrogenase (acetylating) / methylmalonate-semialdehyde dehydrogenase: mmsA.
* Glycerone phosphate => D-Glyceraldehyde 3-phosphate. D-Glyceraldehyde 3-phosphate <=> Glycerone phosphate (R01015, EC 5.3.1.1). Catalysed by triosephosphate isomerase (TIM): tpiA (ASA_1004), tpiA (ASA_2232).
* myo-Inositol 4-phosphate => myo-Inositol. myo-Inositol 4-phosphate + H2O <=> myo-Inositol + Orthophosphate (R01186, EC 3.1.3.25). Catalysed by myo-inositol-1(or 4)-monophosphatase: suhB.
